Organism: Madurella mycetomatis. Proteins placed by automatic annotation (unreviewed entries).

Sub-pathway: L-alpha-aminoadipate from 2-oxoglutarate
Step 1 of 5: homocitrate synthase (EC 2.3.3.14). Genes: MMYC01_204791 (A0A175W3F7)
  acetyl-CoA + 2-oxoglutarate + H2O = (2R)-homocitrate + CoA + H(+) [RHEA:12929]
Step 3 of 5: homoaconitate hydratase (EC 4.2.1.36). Genes: MMYC01_206528 (A0A175VYP3)
  (2R,3S)-homoisocitrate = cis-homoaconitate + H2O [RHEA:15485]

Sub-pathway: L-lysine from L-alpha-aminoadipate (fungal route)
Step 1 of 3: L-aminoadipate-semialdehyde dehydrogenase (EC 1.2.1.31); L-2-aminoadipate reductase (EC 1.2.1.95). Genes: MMYC01_203516 (A0A175W7A4)
  (S)-2-amino-6-oxohexanoate + NAD(+) + H2O = L-2-aminoadipate + NADH + 2 H(+) [RHEA:12308]
  (S)-2-amino-6-oxohexanoate + AMP + diphosphate + NADP(+) = L-2-aminoadipate + NADPH + ATP + H(+) [RHEA:46936]
  (S)-2-amino-6-oxohexanoate + NADP(+) + H2O = L-2-aminoadipate + NADPH + 2 H(+) [RHEA:12304]
Step 3 of 3: saccharopine dehydrogenase (NAD(+), L-lysine-forming) (EC 1.5.1.7). Genes: MMYC01_209256 (A0A175VVA7)
  L-saccharopine + NAD(+) + H2O = L-lysine + 2-oxoglutarate + NADH + H(+) [RHEA:12440]

Pathway: L-lysine biosynthesis via AAA pathway (amino-acid biosynthesis) in Madurella mycetomatis.
